Organism: Alicyclobacillus sacchari. Proteins placed by automatic annotation (unreviewed entries).

Member: 6-carboxytetrahydropterin synthase (EC 4.1.2.50). Genes: C7445_105149 (A0A4R8LNU8)
  7,8-dihydroneopterin 3'-triphosphate + H2O = 6-carboxy-5,6,7,8-tetrahydropterin + triphosphate + acetaldehyde + 2 H(+) [RHEA:27966]
Member: 7-carboxy-7-deazaguanine synthase (EC 4.3.99.3). Genes: queE (C7445_105150, A0A4V3HEI9)
  6-carboxy-5,6,7,8-tetrahydropterin + H(+) = 7-carboxy-7-carbaguanine + NH4(+) [RHEA:27974]
Member: 7-cyano-7-deazaguanine synthase (EC 6.3.4.20). Genes: queC (C7445_101319, A0A4R8LWY0)
  7-carboxy-7-carbaguanine + NH4(+) + 2 ATP = 7-cyano-7-carbaguanine + 2 AMP + 2 diphosphate + 2 H(+) [RHEA:27982]

Pathway: 7-cyano-7-deazaguanine biosynthesis (purine metabolism) in Alicyclobacillus sacchari.
